# Amino acid metabolism > biosynthesis > aspartate family > aspartate-derived amino acids > isoleucine > ketol-acid reductoisomerase

Organism: Amborella trichopoda
Source: MapMan bin assignment (PLAZA 5.0)

Genes assigned to this bin (1):
- ATR0602G294

Identifier: 4.1.2.2.8.4
Parent bin: Amino acid metabolism > biosynthesis > aspartate family > aspartate-derived amino acids > isoleucine
